Monobactam biosynthesis - Citrobacter freundii CFNIH1
KEGG pathway cfd00261
Organism: Citrobacter freundii CFNIH1 (Prokaryotes > Bacteria > Enterobacteria > Citrobacter)
The steps and any description are KEGG's general ones. This genome's genes are matched to them by orthology.
Class: Metabolism > Biosynthesis of other secondary metabolites

Monobactams are beta-lactam antibiotics containing a monocyclic beta-lactam nucleus, which is structurally different from penicillin and cephalosporin core structures with another fused ring. This diagram shows biosynthesis of nocardicin A, a naturally occurring monobactam, via the pentapeptide formed by condensation of L-4-hydroxyphenylglycine (L-pHPG), L-arginine and L-serine. Other naturally occurring monobactams are also shown but the biosynthetic pathway is not yet fully characterized. Sulfazecin and other 3-aminomonobactamic acid derivatives are derived from serine or threonine, and tabtoxinine-beta-lactam is a phytotoxin. Aztreonam, a synthetic monobactam originally isolated as SQ 26,180 from Chromobacterium violaceum, is the first clinically used monobactam.

[Reactions]
L-Aspartate => 4-Phospho-L-aspartate. ATP + L-Aspartate <=> ADP + 4-Phospho-L-aspartate (R00480, EC 2.7.2.4). Catalysed by aspartate kinase: CFNIH1_07785, CFNIH1_19570; bifunctional aspartokinase / homoserine dehydrogenase 1: thrA (CFNIH1_09735); bifunctional aspartokinase / homoserine dehydrogenase 2: metL (CFNIH1_07320).
Sulfate => Adenylyl sulfate. ATP + Sulfate <=> Diphosphate + Adenylyl sulfate (R00529, EC 2.7.7.4). Catalysed by sulfate adenylyltransferase subunit 1: cysN (CFNIH1_00780); sulfate adenylyltransferase subunit 2: CFNIH1_00785.
Pyruvate + L-Aspartate 4-semialdehyde => (2S,4S)-4-Hydroxy-2,3,4,5-tetrahydrodipicolinate. L-Aspartate 4-semialdehyde + Pyruvate <=> (2S,4S)-4-Hydroxy-2,3,4,5-tetrahydrodipicolinate + H2O (R10147, EC 4.3.3.7). Catalysed by 4-hydroxy-tetrahydrodipicolinate synthase: CFNIH1_18560, CFNIH1_23795.
(2S,4S)-4-Hydroxy-2,3,4,5-tetrahydrodipicolinate => 2,3,4,5-Tetrahydrodipicolinate. 2,3,4,5-Tetrahydrodipicolinate + NAD+ + H2O <=> (2S,4S)-4-Hydroxy-2,3,4,5-tetrahydrodipicolinate + NADH + H+ (R04198, EC 1.17.1.8). Catalysed by 4-hydroxy-tetrahydrodipicolinate reductase: CFNIH1_09865.
(2S,4S)-4-Hydroxy-2,3,4,5-tetrahydrodipicolinate => 2,3,4,5-Tetrahydrodipicolinate. 2,3,4,5-Tetrahydrodipicolinate + NADP+ + H2O <=> (2S,4S)-4-Hydroxy-2,3,4,5-tetrahydrodipicolinate + NADPH + H+ (R04199, EC 1.17.1.8). Catalysed by 4-hydroxy-tetrahydrodipicolinate reductase: CFNIH1_09865.

[Other genes on the map]
CFNIH1_04800: aspartate-semialdehyde dehydrogenase [K00133; EC 1.2.1.11]

[Compounds on the reference map, across all species]
S-Adenosyl-L-methionine; Pyruvate; L-Aspartate; Sulfate; L-Arginine; L-Serine; L-Tyrosine; L-Threonine; Adenylyl sulfate; L-Aspartate 4-semialdehyde; Isonocardicin A; 3-(4-Hydroxyphenyl)pyruvate; Nocardicin E; Nocardicin A; 4-Phospho-L-aspartate; (S)-4-Hydroxymandelate; 4-Hydroxyphenylglyoxylate; 2,3,4,5-Tetrahydrodipicolinate; N-Acetyl-L-2-amino-6-oxopimelate; L-4-Hydroxyphenylglycine; SQ 26180; Nocardicin C; Isonocardicin C; Nocardicin G; (2S,4S)-4-Hydroxy-2,3,4,5-tetrahydrodipicolinate; C20911; C20912; C20913; C20914; C20915; C20916; Tabtoxin; Tabtoxinine-beta-lactam; Isotabtoxin; Tabtoxinine-delta-lactam; N1-Acetyl-tabtoxinine-beta-lactam; Sulfazecin; MM 42842; 3alpha-Hydroxy-3-aminoacylmonobactamic acid

[Related pathways]
Alanine, aspartate and glutamate metabolism; Glycine, serine and threonine metabolism; Lysine biosynthesis; Phenylalanine, tyrosine and tryptophan biosynthesis
